Organism: Phyllostachys edulis
Source: MosobambooCyc enzyme list, placed on PMN pathways by enzyme name (computationally predicted pathway/genome database)

Reaction steps:
1. chlorophyllide b + phytyl diphosphate + 2 H+ => chlorophyll b + diphosphate (EC 2.5.1.62)
   no enzyme is linked to this step in the database
   follows step 7
2. chlorophyll b + NAD(P)H => 71-hydroxychlorophyll a + NAD(P)+ (EC 1.1.1.294)
   enzyme: chlorophyll b reductase, encoded by PH02Gene22133, PH02Gene44921, PH02Gene10867
3. 71-hydroxychlorophyll a + 2 reduced ferredoxin [iron-sulfur] cluster + 2 H+ => chlorophyll a + 2 oxidized ferredoxin [iron-sulfur] cluster + H2O (EC 1.17.7.2)
   enzyme: 71-hydroxychlorophyll a reductase, encoded by PH02Gene39091
4. chlorophyll a + diphosphate => chlorophyllide a + phytyl diphosphate + H+ (EC 2.5.1.62)
   enzyme: chlorophyll synthetase, encoded by PH02Gene40974
5. chlorophyllide a + dioxygen + NADPH + H+ => 71-hydroxychlorophyllide a + H2O + NADP+ (EC 1.13.12.14)
   enzyme: Chlorophyllide a oxygenase, encoded by PH02Gene20481, PH02Gene06841
6. 71-hydroxychlorophyllide a + dioxygen + NADPH + H+ => 71-dihydroxychlorophyllide a + H2O + NADP+ (EC 1.13.12.14)
   enzyme: 71-hydroxychlorophyllide a monooxygenase, encoded by PH02Gene20481, PH02Gene06841
7. 71-dihydroxychlorophyllide a => chlorophyllide b + H2O (spontaneous)

Genes (7): PH02Gene22133, PH02Gene44921, PH02Gene10867, PH02Gene39091, PH02Gene40974, PH02Gene20481, PH02Gene06841

This is the pathway chlorophyll cycle

Identifier: PWY-5068
Synonyms: chlorophyll b biosynthesis
Pathway class: Chlorophyll a Biosynthesis
Linked pathways: chlorophyll a -> chlorophyll a degradation I; phytyl diphosphate -> phytyl diphosphate biosynthesis; chlorophyllide a -> 3,8-divinyl-chlorophyllide a biosynthesis I (aerobic, light-dependent)
Evidence in the reference record: computational
References: PMID 9770552

Summary (from the reference record of this pathway):
General Information: Chlorophyll a (Chla) and chlorophyll b (Chlb) are the light harvesting pigments that function to capture photons and transfer them to the reaction centers. Chla and Chlb share the same structure except for the side chain at C-7 which is a methyl group in Chla and a formyl group in Chlb. Whereas the biosynthesis of Chla has been widely reported (see chlorophyll a biosynthesis I and chlorophyll a biosynthesis II), that of Chlb has been more elusive. Although it has long been known that Chla appears before Chlb when chlorophyll synthesis begins, little was known of the formation of the formyl group of Chlb. The discovery of the chlorophyllide a oxidase (CAO) showed that this enzyme was sufficient for the transition of a- to b-type chlorophyll pigments [PMID 10758481, 10468639]. The subsequent reduction of Chlb, back to Chla (and its hydrolysis to chlorophyllide a) suggested the existence of a cyclic pathway for chlorophylls interconversion [PMID 8576141, 16228557].
